Predicted complex YJU2B-ZNF12
Organism: Homo sapiens
Complex Portal accession: CPX-14917

Components:
- YJU2B (Probable splicing factor YJU2B, UniProt P13994)
- ZNF12 (Zinc finger protein 12, UniProt P17014)

hu.MAP: huMAP3_02587.1
Evidence: machine learning method evidence used in automatic assertion (ECO:0008004)